# Lysine degradation - Pseudomonas asiatica
KEGG pathway pasi00310
Organism: Pseudomonas asiatica (Prokaryotes > Bacteria > other Gammaproteobacteria > Pseudomonas)
Derived from the reference map by orthology, which does not show that the pathway is active here.
Only part of this genome's gene assignments is listed here.
Class: Metabolism > Amino acid metabolism

## Lysine degradation, bacteria, L-lysine => glutarate => succinate/acetyl-CoA (module M00957, complete in this genome)
1. L-Lysine => 5-Aminopentanamide. L-Lysine + Oxygen <=> 5-Aminopentanamide + CO2 + H2O (R00449, EC 1.13.12.2). Catalysed by lysine 2-monooxygenase: LG197_07045.
2. 5-Aminopentanamide => 5-Aminopentanoate. 5-Aminopentanamide + H2O <=> 5-Aminopentanoate + Ammonia (R02273, EC 3.5.1.30). Catalysed by 5-aminopentanamidase: LG197_07040.
3. 5-Aminopentanoate <=> 5-Oxopentanoate. 5-Aminopentanoate + 2-Oxoglutarate <=> 5-Oxopentanoate + L-Glutamate (R02274, EC 2.6.1.48). Catalysed by 5-aminovalerate/4-aminobutyrate aminotransferase: gabT (LG197_06160).
4. 5-Oxopentanoate <=> Glutarate. 5-Oxopentanoate + NAD+ + H2O <=> Glutarate + NADH + H+ (R02401, EC 1.2.1.20). Catalysed by succinate-semialdehyde dehydrogenase / glutarate-semialdehyde dehydrogenase: gabD (LG197_06155).
5. Glutarate + 2-Oxoglutarate => (S)-2-Hydroxyglutarate + Succinate. Glutarate + 2-Oxoglutarate + Oxygen <=> (S)-2-Hydroxyglutarate + Succinate + CO2 (R12216, EC 1.14.11.64). Catalysed by glutarate dioxygenase: csiD (LG197_20595).
6. (S)-2-Hydroxyglutarate => 2-Oxoglutarate. (S)-2-Hydroxyglutarate + Quinone <=> 2-Oxoglutarate + Hydroquinone (R12217, EC 1.1.5.13). Catalysed by (S)-2-hydroxyglutarate dehydrogenase: lhgO (LG197_20590).
7. From the product of step 4: Glutarate => Glutaryl-CoA. Reaction R13035.
8. Glutaryl-CoA => Crotonoyl-CoA. Glutaryl-CoA + Electron-transferring flavoprotein <=> Crotonoyl-CoA + Reduced electron-transferring flavoprotein + CO2 (R02488, EC 1.3.8.6). Catalysed by glutaryl-CoA dehydrogenase: LG197_05760.
9. Crotonoyl-CoA => (S)-3-Hydroxybutanoyl-CoA. (S)-3-Hydroxybutanoyl-CoA <=> Crotonoyl-CoA + H2O (R03026, EC 4.2.1.17). Catalysed by enoyl-CoA hydratase: LG197_13980, LG197_19000; 3-hydroxyacyl-CoA dehydrogenase / enoyl-CoA hydratase / 3-hydroxybutyryl-CoA epimerase / enoyl-CoA isomerase: fadB (LG197_13560).
10. (S)-3-Hydroxybutanoyl-CoA <=> Acetoacetyl-CoA. (S)-3-Hydroxybutanoyl-CoA + NAD+ <=> Acetoacetyl-CoA + NADH + H+ (R01975, EC 1.1.1.35). Catalysed by 3-hydroxyacyl-CoA dehydrogenase / enoyl-CoA hydratase / 3-hydroxybutyryl-CoA epimerase / enoyl-CoA isomerase: fadB.
11. Acetoacetyl-CoA => Acetyl-CoA. 2 Acetyl-CoA <=> CoA + Acetoacetyl-CoA (R00238, EC 2.3.1.9). Catalysed by acetyl-CoA C-acetyltransferase: LG197_00625, LG197_08100, LG197_13970, LG197_21695.

## Further reactions
* L-Lysine <=> D-Lysine (R00460, EC 5.1.1.10). Catalysed by amino-acid racemase: alr (LG197_21540).
* Delta1-Piperideine-2-carboxylate => L-Pipecolate. L-Pipecolate + NADP+ <=> Delta1-Piperideine-2-carboxylate + NADPH + H+ (R02203, EC 1.5.1.21). Catalysed by delta1-piperideine-2-carboxylate reductase: LG197_21020.
* L-2-Aminoadipate <=> 2-Oxoadipate. L-2-Aminoadipate + 2-Oxoglutarate <=> 2-Oxoadipate + L-Glutamate (R01939, EC 2.6.1.39). Catalysed by 2-aminoadipate transaminase: LG197_24220.
* 2-Oxoadipate => (R)-2-Hydroxyglutarate. 2-Oxoadipate + Oxygen <=> (R)-2-Hydroxyglutarate + CO2 (R13011, EC 1.13.11.93). Catalysed by 2-oxoadipate dioxygenase/decarboxylase: LG197_04165.
* [Dihydrolipoyllysine-residue succinyltransferase] S-glutaryldihydrolipoyllysine => Glutaryl-CoA. Glutaryl-CoA + Enzyme N6-(dihydrolipoyl)lysine <=> CoA + [Dihydrolipoyllysine-residue succinyltransferase] S-glutaryldihydrolipoyllysine (R02571, EC 2.3.1.61). Catalysed by 2-oxoglutarate dehydrogenase E2 component (dihydrolipoamide succinyltransferase): odhB (LG197_24630).
* Enzyme N6-(dihydrolipoyl)lysine => Enzyme N6-(lipoyl)lysine. Enzyme N6-(dihydrolipoyl)lysine + NAD+ <=> Enzyme N6-(lipoyl)lysine + NADH + H+ (R07618, EC 1.8.1.4). Catalysed by dihydrolipoyl dehydrogenase: lpdA (LG197_04685), lpdA (LG197_24625), lpdA (LG197_25780).
* 5-Aminopentanal => 5-Aminopentanoate. 5-Aminopentanal + NAD+ + H2O <=> 5-Aminopentanoate + NADH + H+ (R12215, EC 1.2.1.19). Catalysed by aminobutyraldehyde dehydrogenase: LG197_10800.
* 4-Trimethylammoniobutanal => 4-Trimethylammoniobutanoate. 4-Trimethylammoniobutanal + NAD+ + H2O <=> 4-Trimethylammoniobutanoate + NADH + H+ (R03283, EC 1.2.1.3). Catalysed by aldehyde dehydrogenase (NAD+): LG197_21530.

## Modules complete in this genome
* Lysine degradation, bacteria, L-lysine => glutarate => succinate/acetyl-CoA (M00957)
